Organism: Homo sapiens
Evidence: text mining, prediction, high-throughput screens or automatic expansion of pathway diagrams; not curated as such by hand

Text-mined or predicted regulation:
Transcription factors without a cited paper, each regulates transcription of [this gene product]: TAF1, USF1, YY1 [ENCODE]

Target: hsa-miR-632
Identifier: MIMAT0003302